Organism: Peterkaempfera bronchialis. Proteins placed by automatic annotation (unreviewed entries).

Sub-pathway: 7,8-dihydroneopterin triphosphate from GTP
Step 1 of 1: GTP cyclohydrolase I (EC 3.5.4.16). Genes: folE (C7M71_017170, A0A345SYT1)
  GTP + H2O = 7,8-dihydroneopterin 3'-triphosphate + formate + H(+) [RHEA:17473]

Pathway: 7,8-dihydroneopterin triphosphate biosynthesis (cofactor biosynthesis) in Peterkaempfera bronchialis.
